Organism: Vibrio pectenicida. Proteins placed by automatic annotation (unreviewed entries).

Sub-pathway: sn-glycerol 3-phosphate from glycerol
Step 1 of 1: glycerol kinase (EC 2.7.1.30). Genes: glpK (EJA03_17705, A0A3R9FJV3)
  glycerol + ATP = sn-glycerol 3-phosphate + ADP + H(+) [RHEA:21644]

Pathway: glycerol degradation via glycerol kinase pathway (polyol metabolism) in Vibrio pectenicida.
